Organism: Glycine max
Source: MapMan bin assignment (MapMan store resource 533)

Genes assigned to this bin (4):
LOC100305922, LOC100500268, LOC100793579, LOC100803022

MapMan bin: Protein homeostasis > ubiquitin-proteasome system > ubiquitin-fold protein conjugation > SUMO conjugation (sumoylation) > SUMO conjugation E2 enzyme (SCE1)
Identifier: 19.2.2.2.3
Parent bin: Protein homeostasis > ubiquitin-proteasome system > ubiquitin-fold protein conjugation > SUMO conjugation (sumoylation)
